# Arabinogalactan biosynthesis - Mycobacterium - Leuconostoc lactis
KEGG pathway llf00572
Organism: Leuconostoc lactis (Prokaryotes > Bacteria > Bacilli > Leuconostoc)
Projected from a reference pathway through KEGG orthologs, so not all of it need apply to this organism.
Class: Metabolism > Glycan biosynthesis and metabolism

## Reactions
- Rhamnosyl-N-acetyl-glucosaminyl-decaprenyl diphosphate + UDP-alpha-D-galactofuranose => Glycolipid 3. UDP-alpha-D-galactofuranose + Rhamnosyl-N-acetyl-glucosaminyl-decaprenyl diphosphate <=> UDP + Glycolipid 3 (R12078, EC 2.4.1.287). Catalysed by rhamnopyranosyl-N-acetylglucosaminyl-diphospho-decaprenol beta-1,3/1,4-galactofuranosyltransferase: BCR17_07855.
- Glycolipid 3 => Glycolipid 4. UDP-alpha-D-galactofuranose + Glycolipid 3 <=> UDP + Glycolipid 4 (R12079, EC 2.4.1.287). Catalysed by rhamnopyranosyl-N-acetylglucosaminyl-diphospho-decaprenol beta-1,3/1,4-galactofuranosyltransferase: BCR17_07855.
